Tryptophan metabolism in Timonella senegalensis JC301
Subsystem of AGORA2 Timonella senegalensis JC301, a genome-scale metabolic model of Timonella senegalensis JC301, version 2.01. It holds 9 reactions and 10 genes.

reaction | equation | compartment | EC | gene rule | PMID
ACACT1r: Acetyl Coenzyme A C-Acetyltransferase | 2 Acetyl-CoA <-> Acetoacetyl-CoA + CoA | cytosol | 2.3.1.9 | (HGSM_RS06270 or HGSM_RS13275) or HGSM_RS13275 | -
ANS: anthranilate synthase | chorismate + L-glutamine -> anthranilate + L-glutamate + H+ + Pyruvate | cytosol | 4.1.3.27 | HGSM_RS02485 and HGSM_RS06800 | -
ANPRT: anthranilate phosphoribosyltransferase | anthranilate + 5-Phospho-alpha-D-ribose 1-diphosphate -> Diphosphate + N-(5-Phospho-D-ribosyl)anthranilate | cytosol | 2.4.2.18 | HGSM_RS06010 | -
PRAI: phosphoribosylanthranilate isomerase | N-(5-Phospho-D-ribosyl)anthranilate <-> 1-(2-Carboxyphenylamino)-1-deoxy-D-ribulose 5-phosphate | cytosol | 5.3.1.24 | HGSM_RS02385 | -
IGPS: indole-3-glycerol-phosphate synthase | 1-(2-Carboxyphenylamino)-1-deoxy-D-ribulose 5-phosphate + H+ -> C-(3-Indolyl)-glycerol 3-phosphate + CO2 + H2O | cytosol | 4.1.1.48 | HGSM_RS06815 | -
TRPS1: tryptophan synthase (indoleglycerol phosphate) | C-(3-Indolyl)-glycerol 3-phosphate + L-serine -> Glyceraldehyde 3-phosphate + H2O + L-tryptophan | cytosol | 4.2.1.20 | (HGSM_RS06820 or HGSM_RS07630) and HGSM_RS06825 | -
TRPS3r: (1S,2R)-1-C-(indol-3-yl)glycerol 3-phosphate | C-(3-Indolyl)-glycerol 3-phosphate <-> Glyceraldehyde 3-phosphate + Indole | cytosol | 4.2.1.20 | (HGSM_RS06820 or HGSM_RS07630) and HGSM_RS06825 | -
TRPS2: tryptophan synthase (indole) | Indole + L-serine -> H2O + L-tryptophan | cytosol | 4.2.1.122, 4.2.1.20 | HGSM_RS06825 and (HGSM_RS06820 or HGSM_RS07630) | -
ANS2: anthranilate synthase 2 | chorismate + Ammonium -> anthranilate + H2O + H+ + Pyruvate | cytosol | 4.1.3.27 | HGSM_RS02485 and HGSM_RS06800 | -

Genes: HGSM_RS06270, HGSM_RS13275, HGSM_RS06010, HGSM_RS02485, HGSM_RS06800, HGSM_RS06815, HGSM_RS02385, HGSM_RS06820, HGSM_RS07630, HGSM_RS06825